# Predicted complex FHL1-ZNF784
Organism: Homo sapiens
Complex Portal accession: CPX-25058

Components:
FHL1 (Four and a half LIM domains protein 1, UniProt Q13642)
ZNF784 (Zinc finger protein 784, UniProt Q8NCA9)

hu.MAP: huMAP3_08185.1
Evidence: machine learning method evidence used in automatic assertion (ECO:0008004)